MapMan bin: Phytohormone action > cytokinin > biosynthesis > cytokinin phosphoribohydrolase
Species: Petunia axillaris
Database: MapMan bin assignment (PLAZA 5.0)
Identifier: 11.4.1.2
Parent bin: Phytohormone action > cytokinin > biosynthesis

Genes assigned to this bin (11):
Peaxi162Scf00029g00077, Peaxi162Scf00270g00019, Peaxi162Scf00362g00343, Peaxi162Scf00123g00047, Peaxi162Scf01278g00007, Peaxi162Scf00029g01515, Peaxi162Scf00544g00044, Peaxi162Scf00349g00613, Peaxi162Scf00211g01733, Peaxi162Scf00297g00048, Peaxi162Scf00438g00511
